# Cell cycle organisation > cytokinesis > phragmoplast microtubule organization > microtubule plus-end-tracking protein (EB1)

Organism: Anthoceros agrestis
Source: MapMan bin assignment (PLAZA 5.0)

Genes assigned to this bin (2):
- AagrBONN_evm.TU.Sc2ySwM_362.2504
- AagrBONN_evm.TU.Sc2ySwM_368.705

Identifier: 13.4.3.1
Parent bin: Cell cycle organisation > cytokinesis > phragmoplast microtubule organization
